3-deoxy-D-manno-octulosonate biosynthesis in Vreelandella sedimenti

Class: Carbohydrate biosynthesis. Proteins placed by automatic annotation (unreviewed entries).

Sub-pathway: 3-deoxy-D-manno-octulosonate from D-ribulose 5-phosphate
Step 2 of 3: 3-deoxy-8-phosphooctulonate synthase (EC 2.5.1.55). Genes: kdsA (HZU72_14475, A0A7Z0N8K4)
  D-arabinose 5-phosphate + phosphoenolpyruvate + H2O = 3-deoxy-alpha-D-manno-2-octulosonate-8-phosphate + phosphate [RHEA:14053]
